D-ribose degradation in Streptomyces mutabilis

Class: Carbohydrate metabolism. Proteins placed by automatic annotation (unreviewed entries).

Sub-pathway: D-ribose 5-phosphate from beta-D-ribopyranose
Step 1 of 2: D-ribose pyranase (EC 5.4.99.62). Genes: rbsD (FM21_04590, A0A086N2Q8)
  beta-D-ribopyranose = beta-D-ribofuranose [RHEA:25432]
Step 2 of 2: ribokinase (EC 2.7.1.15). Genes: rbsK (FM21_04595, A0A086N2Q9)
  D-ribose + ATP = D-ribose 5-phosphate + ADP + H(+) [RHEA:13697]
